Coenzyme A biosynthesis in Phocicoccus schoeneichii

Class: Cofactor biosynthesis. Proteins placed by automatic annotation (unreviewed entries).

Sub-pathway: CoA from (R)-pantothenate
Step 3 of 5: phosphopantothenoylcysteine decarboxylase (EC 4.1.1.36); phosphopantothenate--cysteine ligase (CTP) (EC 6.3.2.5). Genes: coaBC (JEOSCH030_00957, A0A6V7RG89)
  N-[(R)-4-phosphopantothenoyl]-L-cysteine + H(+) = (R)-4'-phosphopantetheine + CO2 [RHEA:16793]
  (R)-4'-phosphopantothenate + L-cysteine + CTP = N-[(R)-4-phosphopantothenoyl]-L-cysteine + CMP + diphosphate + H(+) [RHEA:19397]
Step 4 of 5: pantetheine-phosphate adenylyltransferase (EC 2.7.7.3). Genes: coaD (JEOSCH030_00923, A0A6V7RDR6)
  (R)-4'-phosphopantetheine + ATP + H(+) = 3'-dephospho-CoA + diphosphate [RHEA:19801]
Step 5 of 5: dephospho-CoA kinase (EC 2.7.1.24). Genes: coaE (JEOSCH030_01413, A0A6V7RIN6)
  3'-dephospho-CoA + ATP = ADP + CoA + H(+) [RHEA:18245]
